Gut microbiome atlas model msp_0813: Folate biosynthesis
Organism: unclassified Muribaculaceae (metagenomic species pangenome msp_0813)
12 reactions.
The model file names no subsystems; reactions are grouped by the subsystem or pathway that their identifiers have in BiGG, VMH, KEGG or MetaCyc, so a group may be only a fragment of its pathway.

1. GTP 7,8-8,9-dihydrolase, EC 3.5.4.16
   H2O + GTP -> Formamidopyrimidine nucleoside triphosphate  (cytosol)

2. Formamidopyrimidine nucleoside triphosphate 7,8-8,9-dihydrolase, EC 3.5.4.16
   H2O + Formamidopyrimidine nucleoside triphosphate <-> Formate + H+ + 2,5-Diaminopyrimidine nucleoside triphosphate  (cytosol)

3. GTP 7,8-8,9-dihydrolase, EC 3.5.4.16, 6.-.-.-
   2,5-Diaminopyrimidine nucleoside triphosphate <-> 2,5-Diamino-6-(5'-triphosphoryl-3',4'-trihydroxy-2'-oxopentyl)- amino-4-oxopyrimidine  (cytosol)

4. 2-Amino-4-hydroxy-6-(erythro-1,2,3-trihydroxypropyl), EC 3.5.4.16
   2,5-Diamino-6-(5'-triphosphoryl-3',4'-trihydroxy-2'-oxopentyl)- amino-4-oxopyrimidine -> H2O + 7,8-Dihydroneopterin 3'-triphosphate  (cytosol)

5. 2-Amino-4-hydroxy-6-(erythro-1,2,3-trihydroxypropyl), EC 3.1.3.1
   3 H2O + 7,8-Dihydroneopterin 3'-triphosphate -> 3 Phosphate + 3 H+ + Dihydroneopterin  (cytosol)

6. 2-Amino-4-hydroxy-6-(D-erythro-1,2,3-trihydroxypropyl)-7,8-, EC 4.1.2.25
   Dihydroneopterin <-> Glycolaldehyde + 6-hydroxymethyl dihydropterin  (cytosol)

7. 2-Amino-4-hydroxy-6-hydroxymethyl-7,8-dihydropteridine:4-, EC 2.5.1.15
   ABEE + 6-hydroxymethyl dihydropterin -> H2O + Dihydropteroate  (cytosol)

8. 7,8-dihydropteroate:L-glutamate ligase (ADP-forming), EC 6.3.2.12, 6.3.2.17
   ATP + L-Glutamate + Dihydropteroate -> ADP + Phosphate + H+ + Dihydrofolate  (cytosol)

9. ATP:2-amino-4-hydroxy-6-hydroxymethyl-7,8-dihydropteridine, EC 2.7.6.3
   ATP + 6-hydroxymethyl dihydropterin -> AMP + 2-Amino-4-hydroxy-6-hydroxymethyl-7-8-dihydropteridinediphosphate  (cytosol)

10. 2-Amino-4-hydroxy-6-hydroxymethyl-7,8-dihydropteridine-, EC 2.5.1.15
   ABEE + 2-Amino-4-hydroxy-6-hydroxymethyl-7-8-dihydropteridinediphosphate -> PPi + Dihydropteroate  (cytosol)

11. chorismate:L-glutamine aminotransferase, EC 2.6.1.85
   L-Glutamine + Chorismate -> L-Glutamate + ADC  (cytosol)

12. Tetrahydrofolate:L-glutamate gamma-ligase (ADP-forming), EC 6.3.2.17
   ATP + L-Glutamate + Tetrahydrofolate -> ADP + Phosphate + H+ + THF-L-glutamate  (cytosol)